A KEGG organism pathway
Organism: Thermodesulfobium narugense (Prokaryotes > Bacteria > Thermodesulfobiota > Thermodesulfobium)
Derived from the reference map by orthology, which does not show that the pathway is active here.
Only part of this genome's gene assignments is listed here.

[Reaction sequence 1]
1) L-Glutamate => N-Acetyl-L-glutamate. Acetyl-CoA + L-Glutamate <=> CoA + N-Acetyl-L-glutamate (R00259, EC 2.3.1.1). Catalysed by amino-acid N-acetyltransferase: Thena_0279; glutamate N-acetyltransferase / amino-acid N-acetyltransferase: Thena_1196.
2) N-Acetyl-L-glutamate => N-Acetyl-L-glutamate 5-phosphate. ATP + N-Acetyl-L-glutamate <=> ADP + N-Acetyl-L-glutamate 5-phosphate (R02649, EC 2.7.2.8). Catalysed by acetylglutamate kinase: Thena_1197.
3) N-Acetyl-L-glutamate 5-phosphate => N-Acetyl-L-glutamate 5-semialdehyde. N-Acetyl-L-glutamate 5-semialdehyde + Orthophosphate + NADP+ <=> N-Acetyl-L-glutamate 5-phosphate + NADPH + H+ (R03443, EC 1.2.1.38). Catalysed by N-acetyl-gamma-glutamyl-phosphate reductase: Thena_1195.
4) N-Acetyl-L-glutamate 5-semialdehyde => N-Acetylornithine. N-Acetylornithine + 2-Oxoglutarate <=> N-Acetyl-L-glutamate 5-semialdehyde + L-Glutamate (R02283, EC 2.6.1.11). Catalysed by acetylornithine/N-succinyldiaminopimelate aminotransferase: Thena_1083.
5) N-Acetylornithine <=> L-Ornithine. N-Acetylornithine + L-Glutamate <=> L-Ornithine + N-Acetyl-L-glutamate (R02282, EC 2.3.1.35). Catalysed by glutamate N-acetyltransferase / amino-acid N-acetyltransferase: Thena_1196.

[Reaction sequence 2]
1) Carbamoyl phosphate + L-Ornithine => L-Citrulline. Carbamoyl phosphate + L-Ornithine <=> Orthophosphate + L-Citrulline (R01398, EC 2.1.3.3). Catalysed by ornithine carbamoyltransferase: Thena_0976.
2) L-Citrulline + L-Aspartate => N-(L-Arginino)succinate. ATP + L-Citrulline + L-Aspartate <=> AMP + Diphosphate + N-(L-Arginino)succinate (R01954, EC 6.3.4.5). Catalysed by argininosuccinate synthase: Thena_0485.
3) N-(L-Arginino)succinate => L-Arginine + Fumarate. N-(L-Arginino)succinate <=> Fumarate + L-Arginine (R01086, EC 4.3.2.1). Catalysed by argininosuccinate lyase: Thena_0486.

[Reaction sequence 3 (genes listed for only part of it)]
1) Ammonia => L-Glutamine. ATP + L-Glutamate + Ammonia <=> ADP + Orthophosphate + L-Glutamine (R00253, EC 6.3.1.2). Catalysed by glutamine synthetase: Thena_0790.
2) L-Glutamine => Carbamoyl phosphate. 2 ATP + L-Glutamine + HCO3- + H2O <=> 2 ADP + Orthophosphate + L-Glutamate + Carbamoyl phosphate (R00575, EC 6.3.5.5). Catalysed by carbamoyl-phosphate synthase large subunit: Thena_0729; carbamoyl-phosphate synthase small subunit: Thena_0728.
3) Carbamoyl phosphate => L-Citrulline. Reaction R01398 (Thena_0976), as in step 1 of reaction sequence 2.
4) L-Citrulline => N-(L-Arginino)succinate. Reaction R01954 (Thena_0485), as in step 2 of reaction sequence 2.
5) N-(L-Arginino)succinate => L-Arginine. Reaction R01086 (Thena_0486), as in step 3 of reaction sequence 2.
6) L-Arginine => CO2 + Ammonia. Reaction R13308.

[Further reactions]
  L-Glutamate <=> Ammonia. L-Glutamate + NAD+ + H2O <=> 2-Oxoglutarate + Ammonia + NADH + H+ (R00243, EC 1.4.1.3). Catalysed by glutamate dehydrogenase (NAD(P)+): Thena_1025.
  L-Glutamate <=> Ammonia. L-Glutamate + NADP+ + H2O <=> 2-Oxoglutarate + Ammonia + NADPH + H+ (R00248, EC 1.4.1.3). Catalysed by glutamate dehydrogenase (NAD(P)+): Thena_1025.
  L-Glutamine => Ammonia. L-Glutamine + H2O <=> L-Glutamate + Ammonia (R00256, EC 6.3.5.5). Catalysed by carbamoyl-phosphate synthase large subunit: Thena_0729; carbamoyl-phosphate synthase small subunit: Thena_0728.
  2-Oxoglutarate => L-Glutamate. L-Aspartate + 2-Oxoglutarate <=> Oxaloacetate + L-Glutamate (R00355, EC 2.6.1.1). Catalysed by aspartate aminotransferase: Thena_1045.

This pathway is Arginine biosynthesis - Thermodesulfobium narugense.
KEGG pathway tnr00220
Class: Metabolism > Amino acid metabolism

[Modules complete in this genome]
  Ornithine biosynthesis, glutamate => ornithine (M00028)
  Arginine biosynthesis, ornithine => arginine (M00844)
